DNA replication in Sporisorium scitamineum

Class: Genetic information processing. Proteins placed by automatic annotation (unreviewed entries).

Member: ribonucleoside-diphosphate reductase (EC 1.17.4.1). Genes: SSCI71120.1 (A0A0F7S3T7)
  a 2'-deoxyribonucleoside 5'-diphosphate + [thioredoxin]-disulfide + H2O = a ribonucleoside 5'-diphosphate + [thioredoxin]-dithiol [RHEA:23252]
